DNA replication in Oceanobacillus limi

Class: Genetic information processing. Proteins placed by automatic annotation (unreviewed entries).

Member: ribonucleoside-diphosphate reductase (EC 1.17.4.1). Genes: SAMN05216389_11124 (A0A1I0EC13), SAMN05216389_11125 (A0A1I0EDC6), SAMN05216389_11318 (A0A1I0EXS1), SAMN05216389_11316 (A0A1I0EY33)
  a 2'-deoxyribonucleoside 5'-diphosphate + [thioredoxin]-disulfide + H2O = a ribonucleoside 5'-diphosphate + [thioredoxin]-dithiol [RHEA:23252]
